CTP biosynthesis via de novo pathway in Pseudothermotoga thermarum DSM 5069

Class: Pyrimidine metabolism. Proteins placed by automatic annotation (unreviewed entries).

Sub-pathway: UDP from UMP (UMPK route)
Step 1 of 1: UMP kinase (EC 2.7.4.22). Genes: pyrH (Theth_0656, F7YXU6)
  UMP + ATP = UDP + ADP [RHEA:24400]

Sub-pathway: CTP from UDP
Step 2 of 2: CTP synthase (glutamine hydrolyzing) (EC 6.3.4.2). Genes: Theth_2000 (F7YWP9)
  UTP + L-glutamine + ATP + H2O = CTP + L-glutamate + ADP + phosphate + 2 H(+) [RHEA:26426]
